Organism: Phaeobacter gallaeciensis. Proteins placed by automatic annotation (unreviewed entries).

Sub-pathway: L-valine from pyruvate
Step 1 of 4: acetolactate synthase (EC 2.2.1.6). Genes: JL2886_00552 (A0A1B0ZMS5), JL2886_00551 (A0A1B0ZMS9)
  2 pyruvate + H(+) = (2S)-2-acetolactate + CO2 [RHEA:25249]
Step 2 of 4: ketol-acid reductoisomerase (NADP(+)) (EC 1.1.1.86); ketol-acid reductoisomerase [NAD(P)(+)] (EC 1.1.1.383). Genes: ilvC (JL2886_03115, A0A1B0ZV66)
  (2R)-2,3-dihydroxy-3-methylbutanoate + NADP(+) = (2S)-2-acetolactate + NADPH + H(+) [RHEA:22068]
  (2R,3R)-2,3-dihydroxy-3-methylpentanoate + NADP(+) = (S)-2-ethyl-2-hydroxy-3-oxobutanoate + NADPH + H(+) [RHEA:13493]
Step 3 of 4: dihydroxy-acid dehydratase (EC 4.2.1.9). Genes: ilvD (JL2886_01838, A0A1B0ZRF1)
  (2R,3R)-2,3-dihydroxy-3-methylpentanoate = (S)-3-methyl-2-oxopentanoate + H2O [RHEA:27694]
  (2R)-2,3-dihydroxy-3-methylbutanoate = 3-methyl-2-oxobutanoate + H2O [RHEA:24809]
Step 4 of 4: branched-chain-amino-acid transaminase (EC 2.6.1.42). Genes: ilvE (JL2886_02200, A0A1B0ZSE2)
  L-leucine + 2-oxoglutarate = 4-methyl-2-oxopentanoate + L-glutamate [RHEA:18321]
  L-valine + 2-oxoglutarate = 3-methyl-2-oxobutanoate + L-glutamate [RHEA:24813]
  L-isoleucine + 2-oxoglutarate = (S)-3-methyl-2-oxopentanoate + L-glutamate [RHEA:24801]

Pathway: L-valine biosynthesis (amino-acid biosynthesis) in Phaeobacter gallaeciensis.
